Chondroitin sulfate biosynthesis in Eolophus roseicapilla

Class: Glycan metabolism. Proteins placed by automatic annotation (unreviewed entries).

Member: protein xylosyltransferase (EC 2.4.2.26). Genes: Xylt2 (EOLROS_R11837, A0A851XJU3), Xylt1 (EOLROS_R00358, A0A851XPE0)
  L-seryl-[protein] + UDP-alpha-D-xylose = 3-O-(beta-D-xylosyl)-L-seryl-[protein] + UDP + H(+) [RHEA:50192]
